A KEGG organism pathway
Organism: Sulfuriferula plumbiphila (Prokaryotes > Bacteria > Betaproteobacteria > Sulfuriferula)
Derived from the reference map by orthology, which does not show that the pathway is active here.

Interactions and regulation (reference wiring, genes placed by orthology)
- Key: -> activation, -| inhibition, => induced expression, =| repressed expression, --- binding, -+- dissociation, ..> indirect effect, -/- lost interaction, ... state change.
- beta-Lactam antibiotics -| SFPGR_30720 [mrcA]; mrdA; ftsI; the complex of SFPGR_09210 [acrB]/SFPGR_09970 [acrB] + SFPGR_09220 [acrA]/SFPGR_09980 [acrA] + SFPGR_18190 [tolC]/SFPGR_31390 [tolC]/SFPGR_06330 [tolC]
- beta-Lactam antibiotics -> SFPGR_01480 [ampG] (indirect effect)
- SFPGR_01480 [ampG] -> nagZ (indirect effect)

Genes
- SFPGR_01480: AmpG family muropeptide MFS transporter [K08218]
- nagZ (SFPGR_24930): beta-hexosaminidase [K01207; EC 3.2.1.52]
- SFPGR_09220: MexH family multidrug efflux RND transporter periplasmic adaptor subunit [K03585]
- SFPGR_09980: MexH family multidrug efflux RND transporter periplasmic adaptor subunit [K03585]
- SFPGR_09210: membrane protein [K18138]
- SFPGR_09970: acriflavine resistance protein B [K18138]
- SFPGR_18190: outer membrane protein [K12340]
- SFPGR_31390: outer membrane protein [K12340]
- SFPGR_06330: transporter [K12340]
- SFPGR_30720: penicillin-binding protein [K05366; EC 2.4.99.28, 3.4.16.4]
- mrdA (SFPGR_01190): penicillin-binding protein 2 [K05515; EC 3.4.16.4]
- ftsI (SFPGR_32020): peptidoglycan synthetase [K03587; EC 3.4.16.4]

This pathway is beta-Lactam resistance - Sulfuriferula plumbiphila.
KEGG pathway splb01501
Class: Human Diseases > Drug resistance: antimicrobial

The beta-lactam antibiotics are the most widely used group of antibiotics, which exert their effect by interfering with the structural crosslinking of peptidoglycans in bacterial cell walls. Over the past decades, a rapid increase in the number of beta-lactam-resistant clinical isolates is observed. Bacterial resistance to beta-lactam antibiotics can be achieved by any of the following strategies: producing inactivating enzymes called beta-lactamases, altering the beta-lactam targets of penicillin-binding proteins (PBPs), reducing transport of beta-lactams into the periplasmic space via changes in porins, and using the mechanisms for exclusion of beta-lactams by way of efflux pumps. Resistance may result from intrinsic properties of organisms, through gene mutations, and through plasmid- and transposon-specified genes.
